CDP-diacylglycerol biosynthesis in Elsinoe batatas

Class: Phospholipid metabolism. Proteins placed by automatic annotation (unreviewed entries).

Sub-pathway: CDP-diacylglycerol from sn-glycerol 3-phosphate
Step 3 of 3: phosphatidate cytidylyltransferase (EC 2.7.7.41). Genes: KVT40_004635 (A0A8K0PG33)
  a 1,2-diacyl-sn-glycero-3-phosphate + CTP + H(+) = a CDP-1,2-diacyl-sn-glycerol + diphosphate [RHEA:16229]

Not placed at a step:
Other members. Genes: KVT40_003430 (A0A8K0PET9)
